Caprolactam degradation in Sphingobacterium phlebotomi
Subsystem of 2605433.3 (emmamglass/ProbioticsAndWomensHealth), a genome-scale metabolic model of Sphingobacterium phlebotomi. It holds 3 reactions and 8 genes.
The model file names no subsystems; reactions are grouped by the subsystem or pathway that their identifiers have in BiGG, VMH, KEGG or MetaCyc, so a group may be only a fragment of its pathway.
The model names genes by KEGG entries, such as kphy:AOZ06_24390. These are probably homologs, not this organism's own genes.

- 2-Oxepanone + H2O -> 6-Hydroxyhexanoate + H+ in the cytosol. epsilon-Caprolactone lactonohydrolase (EC 3.1.1.-, 3.1.1.17), encoded by kphy:AOZ06_24390 or sphn:BV902_10610 or mbat:BN1208_0411 or lacs:H4075_19540 or psl:Psta_4204.
- N-Cyclohexylformamide + H+ <-> Cyclohexyl isocyanide + H2O in the cytosol. N-cyclohexylformamide hydro-lyase (EC 4.2.1.103), encoded by phh:AFB00_20095 or pla:Plav_0469.
- Cyclohexanone + NADH + H+ <-> Hexalin + NAD in the cytosol. cyclohexanol:NAD+ oxidoreductase (EC 1.1.1.245, 1.1.1.90), encoded by ag:BAC80215.